# Integrated stress response (ISR) signaling pathway - Cohnella candida
KEGG pathway coh04156
Organism: Cohnella candida (Prokaryotes > Bacteria > Bacilli > Cohnella)
Genes are placed on KEGG's reference pathway by orthology. The organism may not use every step.
Class: Cellular Processes > Cell growth and death

## Genes
- htpG (EAV92_00205): molecular chaperone HtpG [K04079]
- EAV92_00975: tRNA-Met [K14230]
- EAV92_04175: tRNA-Met [K14230]
- EAV92_04180: tRNA-Met [K14230]
- EAV92_20450: tRNA-Met [K14230]
- dnaK (EAV92_03535): molecular chaperone DnaK [K04043]
- groL (EAV92_15050): chaperonin GroEL [K04077; EC 5.6.1.7]
